# Phosphonate and phosphinate metabolism - Paenibacillus spongiae
KEGG pathway pspn00440
Organism: Paenibacillus spongiae (Prokaryotes > Bacteria > Bacilli > Paenibacillus)
Genes are placed on KEGG's reference pathway by orthology. The organism may not use every step.
Class: Metabolism > Metabolism of other amino acids

Reactions:
  Phosphonoacetaldehyde => Acetaldehyde. Phosphonoacetaldehyde + H2O <=> Acetaldehyde + Orthophosphate (R00747, EC 3.11.1.1). Catalysed by phosphonoacetaldehyde hydrolase: L1F29_32375.
  alpha-D-Ribose 1,2-cyclic phosphate 5-phosphate => D-Ribose 1,5-bisphosphate. alpha-D-Ribose 1,2-cyclic phosphate 5-phosphate + H2O <=> D-Ribose 1,5-bisphosphate (R10205, EC 3.1.4.55). Catalysed by phosphoribosyl 1,2-cyclic phosphate phosphodiesterase: L1F29_05415, L1F29_06720, L1F29_19560, L1F29_32875.
  2-Aminoethylphosphonate => Phosphonoacetaldehyde. 2-Aminoethylphosphonate + Pyruvate <=> Phosphonoacetaldehyde + L-Alanine (R04152, EC 2.6.1.37). Catalysed by 2-aminoethylphosphonate-pyruvate transaminase: phnW (L1F29_32380).
